MapMan bin: Lipid metabolism > sphingolipid biosynthesis > ceramide synthase (LOH)
Species: Lotus japonicus
Database: MapMan bin assignment (PLAZA 5.0)
Identifier: 5.4.6
Parent bin: Lipid metabolism > sphingolipid biosynthesis

Genes assigned to this bin (3):
- Lj2g0008803
- Lj4g0003346
- Lj4g0009983
